One subsystem of EMBL GEMs Pelobacter seleniigenes DSM 18267, a genome-scale metabolic model of Pelobacter seleniigenes DSM 18267: 4 reactions and 7 genes.
The model file names no subsystems; reactions are grouped by the subsystem or pathway that their identifiers have in BiGG, VMH, KEGG or MetaCyc, so a group may be only a fragment of its pathway.

1. Betaine-aldehyde dehydrogenase, EC 1.2.1.8
   Betaine aldehyde + H2O + NAD+ → Glycine betaine + 2 H+ + NADH  (cytosol)
   Genes: WP_029911231.1

2. Glycine-cleavage complex, EC 1.4.4.2
   Glycine + H+ + Lipoylprotein → CO2 + S Aminomethyldihydrolipoylprotein  (cytosol)
   Genes: (WP_029918241.1 and WP_029918242.1) or (WP_029914399.1 and WP_029918240.1 and WP_029918241.1 and WP_029918242.1)

3. Dihydrolipoamide dehydrogenase
   NAD+ + Dihydrolipoyl carrier protein LarG → H+ + NADH + Lipoyl carrier protein LarG  (cytosol)
   Genes: WP_029916692.1 and WP_029918240.1

4. SER AL, EC 4.3.1.19
   L-Serine → H+ + Pyruvate + Ammonia  (cytosol)
   Genes: WP_029909603.1

Subsystem: Glycine, serine and threonine metabolism